Phosphatidylcholine biosynthesis in Drosophila guanche

Class: Phospholipid metabolism. Proteins placed by automatic annotation (unreviewed entries).

Other members. Genes: DGUA_6G014716 (A0A3B0JRW9), DGUA_6G010060 (A0A3B0K4J1), DGUA_6G014717 (A0A3B0KM42)
